FAD biosynthesis in Aliterella atlantica CENA595

Class: Cofactor biosynthesis. Proteins placed by automatic annotation (unreviewed entries).

Sub-pathway: FAD from FMN
Step 1 of 1: FAD synthase (EC 2.7.7.2); riboflavin kinase (EC 2.7.1.26). Genes: UH38_05625 (A0A0D8ZZF0)
  FMN + ATP + H(+) = FAD + diphosphate [RHEA:17237]
  riboflavin + ATP = FMN + ADP + H(+) [RHEA:14357]
